# 12 > 2 > 1 > 2 > 6

Organism: Solanum tuberosum
Source: MapMan bin assignment (Mercator4 v7, UniTato)

Genes assigned to this bin (1):
- Soltu.DM.12G025070

Identifier: 12.2.1.2.6
Parent bin: Cell division > cell cycle organisation > cell cycle control > CYCLIN-dependent protein kinase complex
